Urate degradation in Chitinophaga rupis

Class: Purine metabolism. Proteins placed by automatic annotation (unreviewed entries).

Sub-pathway: (S)-allantoin from urate
Step 1 of 3: factor independent urate hydroxylase (EC 1.7.3.3). Genes: SAMN04488505_10799 (A0A1H8CG61)
  urate + O2 + H2O = 5-hydroxyisourate + H2O2 [RHEA:21368]
